Hippo signaling pathway - multiple species - Ooceraea biroi (clonal raider ant)
KEGG pathway obo04392
Organism: Ooceraea biroi (clonal raider ant) (Eukaryotes > Animals > Insects > Hymenoptera)
Genes are placed on KEGG's reference pathway by orthology. The organism may not use every step.
Class: Environmental Information Processing > Signal transduction

Interactions and regulation (reference wiring, genes placed by orthology)
Key: -> activation, -| inhibition, => induced expression, =| repressed expression, --- binding, -+- dissociation, ..> indirect effect, -/- lost interaction, ... state change.
ds/105281436 [DCHS1_2] -> Mer (indirect effect)
ft -> Mer (indirect effect)
105277363 [CSNK1E] -> Mer (indirect effect)
Rassf -| hpo
hpo -> wts; mats (phosphorylation)
wts -| yki (phosphorylation)
jub -| 105275789 [SAV1]; wts
yki --- scalloped
ds/105281436 [DCHS1_2] -> the complex of Mer + 105286793 [EX] (indirect effect)
ft -> the complex of Mer + 105286793 [EX] (indirect effect)
105277363 [CSNK1E] -> the complex of Mer + 105286793 [EX] (indirect effect)
wts -| yki

Genes
ds (105281383): dachsous cadherin-related 1 [K16507]
105281436: protein dachsous [K16507]
ft (105285477): cadherin-related tumor suppressor fat [K16669]
105277363: casein kinase I isoform X1 [K08960; EC 2.7.11.1]
Mer (105278649): ezrin/radixin/moesin family protein merlin isoform X1 [K16684]
hpo (105281545): serine/threonine-protein kinase hippo isoform X1 [K04412]
105275789: protein salvador homolog 1 isoform X1 [K16686]
wts (105287504): serine/threonine-protein kinase warts [K08791; EC 2.7.11.1]
mats (105278813): MOB kinase activator-like 1 [K06685]
jub (105282110): LIM domain-containing protein jub [K16682]
yki (105287642): transcriptional coactivator yki isoform X1 [K16687]
scalloped (105279153): TEA domain transcription factor 1 homolog scalloped isoform X1 [K09448]
105286793: LOW QUALITY PROTEIN: protein expanded [K16683]
Rassf (105287557): ras association family member isoform X1 [K09851]
